A KEGG organism pathway
Organism: Oceanisphaera profunda (Prokaryotes > Bacteria > other Gammaproteobacteria > Oceanisphaera)
The steps and any description are KEGG's general ones. This genome's genes are matched to them by orthology.

## Reactions
- L-Aspartate => 4-Phospho-L-aspartate. ATP + L-Aspartate <=> ADP + 4-Phospho-L-aspartate (R00480, EC 2.7.2.4). Catalysed by aspartate kinase: CBP31_00690, CBP31_01700; bifunctional aspartokinase / homoserine dehydrogenase 2: CBP31_08675.
- Sulfate => Adenylyl sulfate. ATP + Sulfate <=> Diphosphate + Adenylyl sulfate (R00529, EC 2.7.7.4). Catalysed by bifunctional enzyme CysN/CysC: CBP31_14680; sulfate adenylyltransferase subunit 2: CBP31_14685.
- Pyruvate + L-Aspartate 4-semialdehyde => (2S,4S)-4-Hydroxy-2,3,4,5-tetrahydrodipicolinate. L-Aspartate 4-semialdehyde + Pyruvate <=> (2S,4S)-4-Hydroxy-2,3,4,5-tetrahydrodipicolinate + H2O (R10147, EC 4.3.3.7). Catalysed by 4-hydroxy-tetrahydrodipicolinate synthase: CBP31_07880, CBP31_09970.
- (2S,4S)-4-Hydroxy-2,3,4,5-tetrahydrodipicolinate => 2,3,4,5-Tetrahydrodipicolinate. 2,3,4,5-Tetrahydrodipicolinate + NAD+ + H2O <=> (2S,4S)-4-Hydroxy-2,3,4,5-tetrahydrodipicolinate + NADH + H+ (R04198, EC 1.17.1.8). Catalysed by 4-hydroxy-tetrahydrodipicolinate reductase: CBP31_13745.
- (2S,4S)-4-Hydroxy-2,3,4,5-tetrahydrodipicolinate => 2,3,4,5-Tetrahydrodipicolinate. 2,3,4,5-Tetrahydrodipicolinate + NADP+ + H2O <=> (2S,4S)-4-Hydroxy-2,3,4,5-tetrahydrodipicolinate + NADPH + H+ (R04199, EC 1.17.1.8). Catalysed by 4-hydroxy-tetrahydrodipicolinate reductase: CBP31_13745.

## Other genes on the map
- CBP31_04020: aspartate-semialdehyde dehydrogenase [K00133; EC 1.2.1.11]

Name of this pathway: Monobactam biosynthesis - Oceanisphaera profunda
KEGG pathway opf00261
Class: Metabolism > Biosynthesis of other secondary metabolites
